Organism: Natrarchaeobius chitinivorans. Proteins placed by automatic annotation (unreviewed entries).

Sub-pathway: 2-hydroxy-3-oxobutyl phosphate from D-ribulose 5-phosphate
Step 1 of 1: 3,4-dihydroxy-2-butanone-4-phosphate synthase (EC 4.1.99.12). Genes: ribB (EA473_17640, A0A3N6M9H7), ribB (EA473_08040, A0A3N6MLX4)
  D-ribulose 5-phosphate = (2S)-2-hydroxy-3-oxobutyl phosphate + formate + H(+) [RHEA:18457]

Sub-pathway: riboflavin from 2-hydroxy-3-oxobutyl phosphate and 5-amino-6-(D-ribitylamino)uracil
Step 1 of 2: 6,7-dimethyl-8-ribityllumazine synthase (EC 2.5.1.78). Genes: ribH (EA473_04140, A0A3N6M1X1)
  (2S)-2-hydroxy-3-oxobutyl phosphate + 5-amino-6-(D-ribitylamino)uracil = 6,7-dimethyl-8-(1-D-ribityl)lumazine + phosphate + 2 H2O + H(+) [RHEA:26152]

Not placed at a step:
Member: 2,5-diamino-6-(ribosylamino)-4(3H)-pyrimidinone 5'-phosphate reductase (EC 1.1.1.302). Genes: EA473_13765 (A0A3N6LXR4)
  2,5-diamino-6-(1-D-ribitylamino)pyrimidin-4(3H)-one 5'-phosphate + NAD(+) = 2,5-diamino-6-(1-D-ribosylamino)pyrimidin-4(3H)-one 5'-phosphate + NADH + H(+) [RHEA:27274]
  2,5-diamino-6-(1-D-ribitylamino)pyrimidin-4(3H)-one 5'-phosphate + NADP(+) = 2,5-diamino-6-(1-D-ribosylamino)pyrimidin-4(3H)-one 5'-phosphate + NADPH + H(+) [RHEA:27278]

Pathway: riboflavin biosynthesis (cofactor biosynthesis) in Natrarchaeobius chitinivorans.
